Pathway: Ascorbate and aldarate metabolism - Erysipelothrix rhusiopathiae Fujisawa
KEGG pathway erh00053
Organism: Erysipelothrix rhusiopathiae Fujisawa (Prokaryotes > Bacteria > other Bacillota > Erysipelothrix)
The steps and any description are KEGG's general ones. This genome's genes are matched to them by orthology.
Class: Metabolism > Carbohydrate metabolism

Ascorbate degradation, ascorbate => D-xylulose-5P (module M00550, complete in this genome):
1. Ascorbate => L-Ascorbate 6-phosphate. Protein N(pi)-phospho-L-histidine + Ascorbate <=> Protein histidine + L-Ascorbate 6-phosphate (R07671, EC 2.7.1.194). Catalysed by ascorbate PTS system EIIB component: ulaB (ERH_0724); ascorbate PTS system EIIC component: ulaA (ERH_0723).
2. L-Ascorbate 6-phosphate => 3-Dehydro-L-gulonate 6-phosphate. L-Ascorbate 6-phosphate + H2O <=> 3-Dehydro-L-gulonate 6-phosphate (R07677, EC 3.1.1.-). Catalysed by L-ascorbate 6-phosphate lactonase: ERH_0721.
3. 3-Dehydro-L-gulonate 6-phosphate => L-Xylulose 5-phosphate. 3-Dehydro-L-gulonate 6-phosphate + H+ <=> L-Xylulose 5-phosphate + CO2 (R07125, EC 4.1.1.85). Catalysed by 3-dehydro-L-gulonate-6-phosphate decarboxylase: sgbH (ERH_0725).
4. L-Xylulose 5-phosphate => L-Ribulose 5-phosphate. L-Ribulose 5-phosphate <=> L-Xylulose 5-phosphate (R03244, EC 5.1.3.22). Catalysed by L-ribulose-5-phosphate 3-epimerase: sgbU (ERH_0726).
5. L-Ribulose 5-phosphate <=> D-Xylulose 5-phosphate (R05850, EC 5.1.3.4). Catalysed by L-ribulose-5-phosphate 4-epimerase: araD (ERH_0727).

Further reactions:
* D-Glucuronolactone <=> D-Glucarate. D-Glucuronolactone + NAD+ + 2 H2O <=> D-Glucarate + NADH + H+ (R02957, EC 1.2.1.3). Catalysed by aldehyde dehydrogenase (NAD+): aldH (ERH_1664).
* 2,5-Dioxopentanoate <=> 2-Oxoglutarate. 2,5-Dioxopentanoate + NADP+ + H2O <=> 2-Oxoglutarate + NADPH + H+ (R00264, EC 1.2.1.3). Catalysed by aldehyde dehydrogenase (NAD+): aldH.

Compounds on the reference map, across all species:
Pyruvate; 2-Oxoglutarate; UDP-glucose; Ascorbate; GDP-mannose; myo-Inositol; UDP-glucuronate; D-Glucuronate; D-Xylulose 5-phosphate; L-Arabinose; D-Galacturonate; 2,5-Dioxopentanoate; L-Arabinonate; 3-Dehydro-L-gulonate; 5-Dehydro-4-deoxy-D-glucarate; 2-Dehydro-3-deoxy-L-arabinonate; L-Gulonate; D-Glucarate; D-Galactarate; L-Gulono-1,4-lactone; Monodehydroascorbate; L-Ribulose 5-phosphate; L-Arabinono-1,4-lactone; L-Galactono-1,4-lactone; 2-Hydroxy-3-oxopropanoate; Threonate; L-Galactose; GDP-L-galactose; D-Glucuronolactone; 3-Dehydro-L-threonate; L-xylo-Hexulonolactone; L-Xylulose 5-phosphate; 2-Dehydro-3-deoxy-D-glucarate; (4R,5S)-4,5,6-Trihydroxy-2,3-dioxohexanoate; D-Glucuronate 1-phosphate; L-Xylonate; L-Lyxonate; Dehydroascorbate; 3-Dehydro-L-gulonate 6-phosphate; L-Gulose; L-Gulose 1-phosphate; GDP-L-gulose; beta-L-Galactose 1-phosphate; L-Galactonate; L-Ascorbate 6-phosphate; D-Galactaro-1,5-lactone; D-Galactaro-1,4-lactone

Modules complete in this genome:
* Ascorbate degradation, ascorbate => D-xylulose-5P (M00550)
